Xylan degradation in Gossypium raimondii

Organism: Gossypium raimondii. PlantSEED functional roles with their genes and reactions; genes were assigned by protein similarity to curated Arabidopsis enzymes.

Endo-1,4-beta-xylanase A precursor (EC 3.2.1.8)
  genes: Gorai.011G281800.1, Gorai.002G195600.1, Gorai.005G028800.1, Gorai.011G146100.1, Gorai.009G223500.1, Gorai.010G029100.1, Gorai.009G223600.1
  1-4-beta-Xylan <=> 1-4-D-xylooligosaccharides
Beta-xylosidase (EC 3.2.1.37)
  genes: Gorai.012G140300.1, Gorai.005G218000.1, Gorai.006G259500.1, Gorai.011G198200.1
  H2O + 1-4-D-xylooligosaccharides <=> beta-D-Xylose

Class: Cell wall

MetaCyc pathways covered: (1,4)-β-D-xylan degradation